# Nutrient uptake > sulfur assimilation > sulfite detoxification

Organism: Musa acuminata
Source: MapMan bin assignment (PLAZA 5.0)

Nutrient uptake > sulfur assimilation > sulfite detoxification > sulfite oxidase (1):
Ma08_g34700

Identifier: 25.2.2
Parent bin: Nutrient uptake > sulfur assimilation
Child terms with annotated genes: Nutrient uptake > sulfur assimilation > sulfite detoxification > sulfite oxidase (1)
